Nucleotide Metabolism in Chryseobacterium scophthalmum DSM 16779
Subsystem of EMBL GEMs Chryseobacterium scophthalmum DSM 16779, a genome-scale metabolic model of Chryseobacterium scophthalmum DSM 16779. It holds 4 reactions and 4 genes.
The model file names no subsystems; reactions are grouped by the subsystem or pathway that their identifiers have in BiGG, VMH, KEGG or MetaCyc, so a group may be only a fragment of its pathway.

1. Adenylate kinase (Inorganic triphosphate) (ADK2), EC 2.7.4.3
   AMP + Inorganic triphosphate ⇌ ADP + Diphosphate  (cytosol)
   Genes: WP_074229583.1

2. CMP deaminase (CMPDAi), EC 3.5.4.12
   CMP + H+ + H2O → Ammonium + UMP  (cytosol)
   Genes: WP_074230347.1

3. CTP synthase  NH3 (CTPS1), EC 6.3.4.2
   ATP + Ammonium + UTP → ADP + CTP + 2 H+ + Phosphate  (cytosol)
   Genes: WP_074232284.1

4. 5-Methylcytosine aminohydrolase (MCSNAH), EC 3.5.4.1
   H+ + H2O + 5-Methylcytosine ⇌ Ammonium + Thymine  (cytosol)
   Genes: WP_074230755.1

Genes: WP_074229583.1, WP_074230347.1, WP_074232284.1, WP_074230755.1